Phenylacetate degradation in Nocardiopsis gilva YIM 90087

Class: Aromatic compound metabolism. Proteins placed by automatic annotation (unreviewed entries).

Member: phenylacetate--CoA ligase (EC 6.2.1.30). Genes: paaF (CDO52_05815, A0A223SD36)
  2-phenylacetate + ATP + CoA = phenylacetyl-CoA + AMP + diphosphate [RHEA:20956]
